MapMan bin: Protein modification > phosphorylation > TKL protein kinase superfamily > MLK protein kinase families > protein kinase (MLK-II)
Species: Petunia axillaris
Database: MapMan bin assignment (PLAZA 5.0)
Identifier: 18.4.1.31.2
Parent bin: Protein modification > phosphorylation > TKL protein kinase superfamily > MLK protein kinase families

Genes assigned to this bin (2):
- Peaxi162Scf00349g00002
- Peaxi162Scf01131g00116
